One carbon pool by folate - Fulvia fulva
KEGG pathway ffu00670
Organism: Fulvia fulva (Eukaryotes > Fungi > Ascomycetes > Dothideomycetes)
Derived from the reference map by orthology, which does not show that the pathway is active here.
Class: Metabolism > Metabolism of cofactors and vitamins

C1-unit interconversion, eukaryotes (module M00141, complete in this genome)
1. Tetrahydrofolate <=> 5,10-Methylenetetrahydrofolate. 5,10-Methylenetetrahydrofolate + Glycine + H2O <=> Tetrahydrofolate + L-Serine (R00945, EC 2.1.2.1). Catalysed by glycine hydroxymethyltransferase: CLAFUR5_09618, CLAFUR5_13036.
2. 5,10-Methylenetetrahydrofolate <=> 5,10-Methenyltetrahydrofolate. 5,10-Methylenetetrahydrofolate + NADP+ <=> 5,10-Methenyltetrahydrofolate + NADPH (R01220, EC 1.5.1.5). Catalysed by methylenetetrahydrofolate dehydrogenase (NADP+) / methenyltetrahydrofolate cyclohydrolase / formyltetrahydrofolate synthetase: CLAFUR5_04049. Alternatively: 5,10-Methylenetetrahydrofolate + NAD+ <=> 5,10-Methenyltetrahydrofolate + NADH (R01218, EC 1.5.1.15). Catalysed by methylenetetrahydrofolate dehydrogenase (NAD+): CLAFUR5_01428.
3. 5,10-Methenyltetrahydrofolate <=> 10-Formyltetrahydrofolate. 5,10-Methenyltetrahydrofolate + H2O <=> 10-Formyltetrahydrofolate + H+ (R01655, EC 3.5.4.9). Catalysed by methylenetetrahydrofolate dehydrogenase (NADP+) / methenyltetrahydrofolate cyclohydrolase / formyltetrahydrofolate synthetase: CLAFUR5_04049.
4. 10-Formyltetrahydrofolate <=> Tetrahydrofolate. Tetrahydrofolate + Formate + ATP <=> ADP + Orthophosphate + 10-Formyltetrahydrofolate (R00943, EC 6.3.4.3). Catalysed by methylenetetrahydrofolate dehydrogenase (NADP+) / methenyltetrahydrofolate cyclohydrolase / formyltetrahydrofolate synthetase: CLAFUR5_04049.

Further reactions
- Tetrahydrofolate <=> 5,10-Methylenetetrahydrofolate. [Protein]-S8-aminomethyldihydrolipoyllysine + Tetrahydrofolate <=> Dihydrolipoylprotein + 5,10-Methylenetetrahydrofolate + Ammonia (R04125, EC 2.1.2.10). Catalysed by glycine cleavage system T protein (aminomethyltransferase): CLAFUR5_02040.
- 5,10-Methylenetetrahydrofolate => 5-Methyltetrahydrofolate. 5-Methyltetrahydrofolate + NADP+ <=> 5,10-Methylenetetrahydrofolate + NADPH + H+ (R01224, EC 1.5.1.53). Catalysed by methylenetetrahydrofolate reductase (NADPH): CLAFUR5_07224, CLAFUR5_07965.
- 5,10-Methylenetetrahydrofolate <=> Dihydrofolate. dUMP + 5,10-Methylenetetrahydrofolate <=> Dihydrofolate + dTMP (R02101, EC 2.1.1.45). Catalysed by thymidylate synthase: CLAFUR5_08457.
- Dihydrofolate <=> Tetrahydrofolate. Tetrahydrofolate + NAD+ <=> Dihydrofolate + NADH + H+ (R00936, EC 1.5.1.3). Catalysed by dihydrofolate reductase: CLAFUR5_06105.
- Dihydrofolate <=> Tetrahydrofolate. Tetrahydrofolate + NADP+ <=> Dihydrofolate + NADPH + H+ (R00939, EC 1.5.1.3). Catalysed by dihydrofolate reductase: CLAFUR5_06105.
- 5,10-Methenyltetrahydrofolate => Folinic acid. Folinic acid <=> 5,10-Methenyltetrahydrofolate + H2O (R02300, EC 2.1.2.10). Catalysed by glycine cleavage system T protein (aminomethyltransferase): CLAFUR5_02040.
- Folinic acid => 5,10-Methenyltetrahydrofolate. ATP + Folinic acid + H+ <=> ADP + Orthophosphate + 5,10-Methenyltetrahydrofolate (R02301, EC 6.3.3.2). Catalysed by 5-formyltetrahydrofolate cyclo-ligase: CLAFUR5_07982.
- 5,10-Methenyltetrahydrofolate => Tetrahydrofolate. 5'-Phosphoribosylglycinamide + 5,10-Methenyltetrahydrofolate + H2O <=> 5'-Phosphoribosyl-N-formylglycinamide + Tetrahydrofolate (R04326, EC 2.1.2.2). Catalysed by phosphoribosylglycinamide formyltransferase: CLAFUR5_04960.
- 10-Formyltetrahydrofolate => Tetrahydrofolate. 10-Formyltetrahydrofolate + H2O <=> Formate + Tetrahydrofolate (R00944, EC 3.5.1.10). Catalysed by formyltetrahydrofolate deformylase: CLAFUR5_12513.
- 10-Formyltetrahydrofolate => Tetrahydrofolate. L-Methionyl-tRNA + 10-Formyltetrahydrofolate <=> Tetrahydrofolate + N-Formylmethionyl-tRNA (R03940, EC 2.1.2.9). Catalysed by methionyl-tRNA formyltransferase: CLAFUR5_13552.
- 10-Formyltetrahydrofolate <=> Tetrahydrofolate. 10-Formyltetrahydrofolate + 5'-Phosphoribosylglycinamide <=> Tetrahydrofolate + 5'-Phosphoribosyl-N-formylglycinamide (R04325, EC 2.1.2.2). Catalysed by phosphoribosylglycinamide formyltransferase: CLAFUR5_04960.
- 10-Formyltetrahydrofolate <=> Tetrahydrofolate. 10-Formyltetrahydrofolate + 1-(5'-Phosphoribosyl)-5-amino-4-imidazolecarboxamide <=> Tetrahydrofolate + 1-(5'-Phosphoribosyl)-5-formamido-4-imidazolecarboxamide (R04560, EC 2.1.2.3). Catalysed by phosphoribosylaminoimidazolecarboxamide formyltransferase / IMP cyclohydrolase: CLAFUR5_12342.
- Folate => Tetrahydrofolate. Tetrahydrofolate + 2 NAD+ <=> Folate + 2 NADH + 2 H+ (R00937, EC 1.5.1.3). Catalysed by dihydrofolate reductase: CLAFUR5_06105.
- Folate => Tetrahydrofolate. Tetrahydrofolate + 2 NADP+ <=> Folate + 2 NADPH + 2 H+ (R00940, EC 1.5.1.3). Catalysed by dihydrofolate reductase: CLAFUR5_06105.
- Folate <=> Dihydrofolate. Dihydrofolate + NAD+ <=> Folate + NADH + H+ (R02235, EC 1.5.1.3). Catalysed by dihydrofolate reductase: CLAFUR5_06105.
- Folate <=> Dihydrofolate. Dihydrofolate + NADP+ <=> Folate + NADPH + H+ (R02236, EC 1.5.1.3). Catalysed by dihydrofolate reductase: CLAFUR5_06105.

Modules complete in this genome
- Methionine degradation (M00035)
- C1-unit interconversion, eukaryotes (M00141)
- Cysteine biosynthesis, homocysteine + serine => cysteine (M00338)
- Glycine cleavage system (M00621)
